Organism: Lactococcus termiticola. Proteins placed by automatic annotation (unreviewed entries).

Sub-pathway: UMP from uracil
Step 1 of 1: uracil phosphoribosyltransferase (EC 2.4.2.9). Genes: upp (NtB2_00525, A0A2R5HEB2)
  UMP + diphosphate = 5-phospho-alpha-D-ribose 1-diphosphate + uracil [RHEA:13017]

Sub-pathway: UMP from uridine
Step 1 of 1: uridine/cytidine kinase (EC 2.7.1.48). Genes: udk_2 (NtB2_01287, A0A2R5HGH3)
  uridine + ATP = UMP + ADP + H(+) [RHEA:16825]
  cytidine + ATP = CMP + ADP + H(+) [RHEA:24674]

Pathway: UMP biosynthesis via salvage pathway (pyrimidine metabolism) in Lactococcus termiticola.
